Organism: Polynucleobacter kasalickyi. Proteins placed by automatic annotation (unreviewed entries).

Member: molybdopterin synthase (EC 2.8.1.12). Genes: SAMN06296008_10269 (A0A1W1Y7J8)
  2 [molybdopterin-synthase sulfur-carrier protein]-C-terminal-Gly-aminoethanethioate + cyclic pyranopterin phosphate + H2O = molybdopterin + 2 [molybdopterin-synthase sulfur-carrier protein]-C-terminal Gly-Gly + 2 H(+) [RHEA:26333]
Member: molybdopterin adenylyltransferase (EC 2.7.7.75). Genes: SAMN06296008_102226 (A0A1W1YBV9)
  molybdopterin + ATP + H(+) = adenylyl-molybdopterin + diphosphate [RHEA:31331]
Member: molybdopterin molybdotransferase (EC 2.10.1.1). Genes: SAMN06296008_10267 (A0A1W1Y7F6), SAMN06296008_102234 (A0A1W1YCZ3)
  adenylyl-molybdopterin + molybdate = Mo-molybdopterin + AMP + H(+) [RHEA:35047]
Member: GTP 3',8-cyclase (EC 4.1.99.22). Genes: moaA (SAMN06296008_102236, A0A1W1YC23)
  GTP + AH2 + S-adenosyl-L-methionine = (8S)-3',8-cyclo-7,8-dihydroguanosine 5'-triphosphate + 5'-deoxyadenosine + L-methionine + A + H(+) [RHEA:49576]
Member: cyclic pyranopterin monophosphate synthase (EC 4.6.1.17). Genes: moaC (SAMN06296008_103136, A0A1W1YL57)
  (8S)-3',8-cyclo-7,8-dihydroguanosine 5'-triphosphate = cyclic pyranopterin phosphate + diphosphate [RHEA:49580]

Pathway: molybdopterin biosynthesis (cofactor biosynthesis) in Polynucleobacter kasalickyi.
